Nucleotide metabolism > purines > extracellular ATP > ATP exporter (ANT1)
Musa acuminata, MapMan bin assignment (PLAZA 5.0)

Identifier: 6.1.6.1
Parent bin: Nucleotide metabolism > purines > extracellular ATP

Genes assigned to this bin (2):
- Ma04_g00830
- Ma06_g37710
